Pathway: RNA degradation - Komagataeibacter rhaeticus
KEGG pathway kre03018
Organism: Komagataeibacter rhaeticus (Prokaryotes > Bacteria > Alphaproteobacteria > Komagataeibacter)
Genes are placed on KEGG's reference pathway by orthology. The organism may not use every step.
Class: Genetic Information Processing > Folding, sorting and degradation

The correct processing, quality control and turnover of cellular RNA molecules are critical to many aspects in the expression of genetic information. In eukaryotes, two major pathways of mRNA decay exist and both pathways are initiated by poly(A) shortening of the mRNA. In the 5' to 3' pathway, this is followed by decapping which then permits the 5' to 3' exonucleolytic degradation of transcripts. In the 3' to 5' pathway, the exosome, a large multisubunit complex, plays a key role. The exosome exists in archaeal cells, too. In bacteria, endoribonuclease E, a key enzyme involved in RNA decay and processing, organizes a protein complex called degradosome. RNase E or R interacts with the phosphate-dependent exoribonuclease polynucleotide phosphorylase, DEAD-box helicases, and additional factors in the RNA-degrading complex.

Genes:
* GWK63_10950: RNA pyrophosphohydrolase [K08311; EC 3.6.1.-]
* GWK63_02750: ribonuclease E/G [K08300; EC 3.1.26.12]
* eno (GWK63_08615): phosphopyruvate hydratase [K01689; EC 4.2.1.11]
* pnp (GWK63_00675): polyribonucleotide nucleotidyltransferase [K00962; EC 2.7.7.8]
* GWK63_08685: DEAD/DEAH box helicase [K11927; EC 5.6.2.7]
* GWK63_10155: DEAD/DEAH box helicase [K11927; EC 5.6.2.7]
* GWK63_12155: VacB/RNase II family 3'-5' exoribonuclease [K12573; EC 3.1.13.1]
* GWK63_01620: DEAD/DEAH box helicase [K05592; EC 5.6.2.7]
* recQ (GWK63_04310): DNA helicase RecQ [K03654; EC 5.6.2.4]
* GWK63_00285: transcription termination factor Rho [K03628]
* GWK63_10190: ribonuclease J [K12574; EC 3.1.-.-]
* dnaK (GWK63_00085): molecular chaperone DnaK [K04043]
* groL (GWK63_03900): chaperonin GroEL [K04077; EC 5.6.1.7]
* hfq (GWK63_03095): RNA chaperone Hfq [K03666]
* GWK63_04080: RNA degradosome polyphosphate kinase [K00937; EC 2.7.4.1]
* ppk2 (GWK63_06285): polyphosphate kinase 2 [K22468; EC 2.7.4.34]
* GWK63_10975: CCA tRNA nucleotidyltransferase [K00970; EC 2.7.7.19]
